CDP-diacylglycerol biosynthesis in Phocaeicola salanitronis DSM 18170

Class: Phospholipid metabolism. Proteins placed by automatic annotation (unreviewed entries).

Sub-pathway: CDP-diacylglycerol from sn-glycerol 3-phosphate
Step 3 of 3: phosphatidate cytidylyltransferase (EC 2.7.7.41). Genes: Bacsa_1489 (F0QZ32)
  a 1,2-diacyl-sn-glycero-3-phosphate + CTP + H(+) = a CDP-1,2-diacyl-sn-glycerol + diphosphate [RHEA:16229]
